# Axon guidance - Myotis brandtii (Brandt's bat)
KEGG pathway myb04360
Organism: Myotis brandtii (Brandt's bat) (Eukaryotes > Animals > Mammals > Chiroptera)
Genes are placed on KEGG's reference pathway by orthology. The organism may not use every step.
Class: Organismal Systems > Development and regeneration

Axon guidance represents a key stage in the formation of neuronal network. Axons are guided by a variety of guidance factors, such as netrins, ephrins, Slits, and semaphorins. These guidance cues are read by growth cone receptors, and signal transduction pathways downstream of these receptors converge onto the Rho GTPases to elicit changes in cytoskeletal organization that determine which way the growth cone will turn.

## Interactions and regulation (reference wiring, genes placed by orthology)
  Key: -> activation, -| inhibition, => induced expression, =| repressed expression, --- binding, -+- dissociation, ..> indirect effect, -/- lost interaction, ... state change.
  NTNG1 --- LRRC4C
  NTN1 -> DCC; the complex of DCC + UNC5A group (UNC5A, UNC5D, UNC5C, UNC5B)
  DCC -> PLCG1/PLCG2
  DCC -> PTK2 (phosphorylation)
  DCC --- NCK1
  NCK1 --- PAK1 group (PAK1, PAK2, PAK3, PAK4, PAK5, PAK6)
  PTK2 -> FYN; SRC
  SRC -> RAC1/RAC2/RAC3; CDC42/102239987 [CDC42]
  CDC42/102239987 [CDC42] -> PAK1 group; ABLIM2/ABLIM1/ABLIM3
  RAC1/RAC2/RAC3 -> PAK1 group; ABLIM2/ABLIM1/ABLIM3
  FYN -> RAC1/RAC2/RAC3; CDC42/102239987 [CDC42]
  FYN -| RHOA
  RHOA -> ROCK1/ROCK2
  PLCG1/PLCG2 -> Calcium cation (indirect effect)
  Calcium cation -> PPP3CC group (PPP3CC, PPP3CB, PPP3CA, PPP3R1, PPP3R2)
  PPP3CC group -> NFATC2/NFATC3/NFATC4 (dephosphorylation)
  NTNG2 --- LRRC4
  PTK2 -> DCC; UNC5A group (phosphorylation)
  UNC5A group --- PTPN11
  SRC -> DCC; UNC5A group (phosphorylation)
  EFNA5 group (EFNA5, EFNA1, EFNA2, EFNA4, EFNA3) -> RASA1; FYN; EPHA1 group (EPHA1, EPHA2, EPHA4, EPHA5, EPHA6, EPHA7, EPHA8, 102245168 [EPHA3], 102255650 [EPHA3])
  EPHA1 group -> ABL1; RASA1; NGEF
  NGEF -> RHOA
  NGEF -| RAC1/RAC2/RAC3; CDC42/102239987 [CDC42]
  RASA1 -| HRAS/KRAS/NRAS
  HRAS/KRAS/NRAS -> MAPK3/MAPK1 (indirect effect)
  ABL1 -> ENAH
  EFNB2/EFNB3/EFNB1 -> NCK2; EPHB1 group (EPHB1, EPHB2, EPHB3, EPHB4, EPHB6)
  EFNB2/EFNB3/EFNB1 --- RGS3
  RGS3 -| GNAI2/GNAI3/GNAI1
  NCK2 -> PTK2
  EPHB1 group -> ABL1; RASA1; NGEF
  LRIG2 --- NEO1
  NEO1 -> PTK2
  NEO1 --- ARHGEF12
  PTK2 -> RHOA (indirect effect)
  ROCK1/ROCK2 -> MYL5 group (MYL5, MYL9, MYL12B, 102251806 [MYL9], 102243369 [MYL9], 102258119 [MYL12]) (phosphorylation)
  CXCL12 -> CXCR4
  CXCR4 -> GNAI2/GNAI3/GNAI1
  SLIT1 -> ROBO2; ROBO1
  ROBO1 -> SRGAP2/SRGAP3/SRGAP1; the complex of NCK2 + PAK1 group
  the complex of NCK2 + PAK1 group -> RAC1/RAC2/RAC3
  SRGAP2/SRGAP3/SRGAP1 -| CDC42/102239987 [CDC42]
  ROBO2 -> SRGAP2/SRGAP3/SRGAP1; the complex of NCK2 + PAK1 group
  SLIT2 -> ROBO2; ROBO1
  ROBO3 -| ROBO1
  ABL1 -> ENAH; ROBO2; ROBO1 (phosphorylation)
  PAK1 group --- NCK2
  SEMA3B group (SEMA3B, SEMA3F, SEMA3G, SEMA3C, SEMA3E, SEMA3D, SEMA3A) -> NRP1
  L1CAM -> NRP1
  FES -> PLXNA4 group (PLXNA4, PLXNA3, PLXNA2, PLXNA1); the complex of DPYSL2/102247039 [DPYSL2] + DPYSL5 (phosphorylation)
  PLXNA4 group -> RAC1/RAC2/RAC3
  PLXNA4 group --- RND1; NRP1
  PAK1 group -> LIMK1/LIMK2 (phosphorylation)
  LIMK1/LIMK2 -| CFL2/CFL1/102256765 [CFL] (phosphorylation)
  RND1 -| RHOA
  FYN -> PLXNA4 group; CDK5 (phosphorylation)
  CDK5 -> DPYSL2/102247039 [DPYSL2] (phosphorylation)
  RHOD -| RND1
  RHOD --- PLXNA4 group
  DPYSL5 --- DPYSL2/102247039 [DPYSL2]
  GSK3B -> DPYSL2/102247039 [DPYSL2] (phosphorylation)
  SEMA4A group (SEMA4A, SEMA4G, SEMA4B, SEMA4D, SEMA4C, 102241430 [SEMA4]) -> PLXNB1/PLXNB3/PLXNB2
  PLXNB1/PLXNB3/PLXNB2 -| RAC1/RAC2/RAC3
  PLXNB1/PLXNB3/PLXNB2 --- MET; RND1; ARHGEF12
  ARHGEF12 -> RHOA
  RHOA -> RAF1 (indirect effect)
  RND1 -> RHOA
  SEMA7A -> PLXNC1; ITGB1
  ITGB1 -> PTK2 (indirect effect)
  PTK2 -> MAPK3/MAPK1 (indirect effect)
  SHH -> PTCH1; BOC
  PTCH1 -> SMO
  SMO -> PRKCA
  SMO -> Calcium cation (indirect effect)
  Calcium cation -> PRKCA
  PRKCA -> ILK (phosphorylation)
  BOC -> SMO
  SMO -> FYN/SRC (phosphorylation, indirect effect)
  WNT5B/WNT5A -> FZD3; RYK
  RYK -> Calcium cation (indirect effect)
  Calcium cation -> CAMK2D group (CAMK2D, CAMK2G, CAMK2B, CAMK2A)
  FZD3 -> Calcium cation (indirect effect)
  WNT4 -> FZD3
  FZD3 -> PIK3CB group (PIK3CB, PIK3CD, PIK3CA, PIK3R3, PIK3R2, PIK3R1) (indirect effect)
  PIK3CB group -> PDPK1 (indirect effect)
  PDPK1 -> the complex of PRKCZ/106726938 [PRKCZ]/102250265 [PRKCZ] + PARD6B/PARD6A/PARD6G + PARD3 (indirect effect)
  the complex of PRKCZ/106726938 [PRKCZ]/102250265 [PRKCZ] + PARD6B/PARD6A/PARD6G + PARD3 -| GSK3B (phosphorylation)
  BMP7 -> the complex of BMPR1B + BMPR2
  the complex of BMPR1B + BMPR2 -> LIMK1
  LIMK1 -| CFL2/CFL1/102256765 [CFL] (phosphorylation)
  TRPC1 group (TRPC1, TRPC3, TRPC4, TRPC5, TRPC6) -> BMPR2
  PPP3CC group -> SSH3/SSH1/SSH2
  SSH3/SSH1/SSH2 -> CFL2/CFL1/102256765 [CFL] (dephosphorylation)
  PARD3 --- the complex of PRKCZ/106726938 [PRKCZ]/102250265 [PRKCZ] + PARD6B/PARD6A/PARD6G

## Genes
  NTNG1 (102242621): netrin G1 [K07522]
  NTNG2 (102254852): netrin G2 [K16359]
  LRRC4C (102261605): leucine rich repeat containing 4C [K07523]
  LRRC4 (102255132): leucine rich repeat containing 4 [K16351]
  NTN1 (102246799): netrin 1 [K06843]
  NTN3 (102239703): netrin 3 [K06844]
  NTN4 (102247517): netrin 4 [K06845]
  DCC (102252977): DCC netrin 1 receptor [K06765]
  PLCG1 (102248243): phospholipase C gamma 1 [K01116; EC 3.1.4.11]
  PLCG2 (102261553): phospholipase C gamma 2 [K05859; EC 3.1.4.11]
  TRPC1 (102249830): transient receptor potential cation channel subfamily C member 1 [K04964]
  TRPC3 (102251383): transient receptor potential cation channel subfamily C member 3 [K04966]
  TRPC4 (102252171): transient receptor potential cation channel subfamily C member 4 [K04967]
  TRPC5 (102258816): transient receptor potential cation channel subfamily C member 5 [K04968]
  TRPC6 (102239842): transient receptor potential cation channel subfamily C member 6 [K04969]
  PPP3CC (102264111): protein phosphatase 3 catalytic subunit gamma [K04348; EC 3.1.3.16]
  PPP3CB (102251300): protein phosphatase 3 catalytic subunit beta [K04348; EC 3.1.3.16]
  PPP3CA (102245752): protein phosphatase 3 catalytic subunit alpha [K04348; EC 3.1.3.16]
  PPP3R1 (102250711): protein phosphatase 3 regulatory subunit B, alpha [K06268]
  PPP3R2 (102247129): protein phosphatase 3 regulatory subunit B, beta [K06268]
  NFATC2 (102246844): nuclear factor of activated T-cells 2 [K17332]
  NFATC3 (102249455): nuclear factor of activated T-cells 3 [K17333]
  NFATC4 (102247200): nuclear factor of activated T-cells 4 [K17334]
  PTK2 (102245460): protein tyrosine kinase 2 [K05725; EC 2.7.10.2]
  FYN (102242533): FYN proto-oncogene, Src family tyrosine kinase [K05703; EC 2.7.10.2]
  SRC (102247553): SRC proto-oncogene, non-receptor tyrosine kinase [K05704; EC 2.7.10.2]
  RAC1 (102259160): ras-related C3 botulinum toxin substrate 1 (rho family, small GTP binding protein Rac1) [K04392]
  RAC2 (102239988): ras-related C3 botulinum toxin substrate 2 (rho family, small GTP binding protein Rac2) [K07860]
  RAC3 (102249503): ras-related C3 botulinum toxin substrate 3 (rho family, small GTP binding protein Rac3) [K07861]
  CDC42 (102257260): cell division cycle 42 [K04393]
  102239987: cell division control protein 42 homolog [K04393]
  ABLIM2 (102246437): actin binding LIM protein family member 2 [K07520]
  ABLIM1 (102240952): actin binding LIM protein 1 [K07520]
  ABLIM3 (102251137): actin binding LIM protein family member 3 [K07520]
  NCK1 (102239473): NCK adaptor protein 1 [K07365]
  PAK1 (102240321): p21 (RAC1) activated kinase 1 [K04409; EC 2.7.11.1]
  PAK2 (102250137): p21 (RAC1) activated kinase 2 [K04410; EC 2.7.11.1]
  PAK3 (102250915): p21 (RAC1) activated kinase 3 [K05733; EC 2.7.11.1]
  PAK4 (102258522): p21 (RAC1) activated kinase 4 [K05734; EC 2.7.11.1]
  PAK5 (102240345): p21 (RAC1) activated kinase 5 [K05736; EC 2.7.11.1]
  PAK6 (102251863): p21 (RAC1) activated kinase 6 [K05735; EC 2.7.11.1]
  RHOA (102244315): ras homolog family member A [K04513]
  ROCK1 (102252747): Rho associated coiled-coil containing protein kinase 1 [K04514; EC 2.7.11.39]
  ROCK2 (102254781): Rho associated coiled-coil containing protein kinase 2 [K17388; EC 2.7.11.39]
  UNC5A (102264120): unc-5 netrin receptor A [K07521]
  UNC5D (102260293): unc-5 netrin receptor D [K07521]
  UNC5C (102257773): unc-5 netrin receptor C [K07521]
  UNC5B (102246826): unc-5 netrin receptor B [K07521]
  PTPN11 (102251345): protein tyrosine phosphatase, non-receptor type 11 [K07293; EC 3.1.3.48]
  NEO1 (102259675): neogenin 1 [K06766]
  MYL5 (102256586): myosin light chain 5 [K12753]
  102251806: myosin regulatory light polypeptide 9 [K12755]
  MYL9 (102253999): myosin light chain 9 [K12755]
  102243369: myosin regulatory light chain 2, smooth muscle major isoform [K12755]
  MYL12B (102257812): myosin regulatory light chain 12B [K12757]
  102258119: myosin regulatory light polypeptide 9 [K12757]
  ARHGEF12 (102243603): Rho guanine nucleotide exchange factor 12 [K07532]
  LRIG2 (102252845): leucine rich repeats and immunoglobulin like domains 2 [K24609]
  EFNA5 (102238988): ephrin A5 [K05462]
  EFNA1 (102249824): ephrin A1 [K05462]
  EFNA2 (102258114): ephrin A2 [K05462]
  EFNA4 (102253384): ephrin A4 [K05462]
  EFNA3 (102253687): ephrin A3 [K05462]
  EFNB2 (102246218): ephrin B2 [K05463]
  EFNB3 (102245358): ephrin B3 [K05463]
  EFNB1 (102258970): ephrin B1 [K05463]
  EPHA1 (102241416): EPH receptor A1 [K05102; EC 2.7.10.1]
  EPHA2 (102250877): EPH receptor A2 [K05103; EC 2.7.10.1]
  102245168: ephrin type-A receptor 3 [K05104; EC 2.7.10.1]
  102255650: ephrin type-A receptor 3 [K05104; EC 2.7.10.1]
  EPHA4 (102242040): EPH receptor A4 [K05105; EC 2.7.10.1]
  EPHA5 (102258026): EPH receptor A5 [K05106; EC 2.7.10.1]
  EPHA6 (102255541): ephrin type-A receptor 6 [K05107; EC 2.7.10.1]
  EPHA7 (102255307): EPH receptor A7 [K05108; EC 2.7.10.1]
  EPHA8 (102240280): EPH receptor A8 [K05109; EC 2.7.10.1]
  EPHB1 (102241828): EPH receptor B1 [K05110; EC 2.7.10.1]
  EPHB2 (102261811): EPH receptor B2 [K05111; EC 2.7.10.1]
  EPHB3 (102241792): EPH receptor B3 [K05112; EC 2.7.10.1]
  EPHB4 (102259061): EPH receptor B4 [K05113; EC 2.7.10.1]
  EPHB6 (102261258): EPH receptor B6 [K05114; EC 2.7.10.1]
  ABL1 (102255271): ABL proto-oncogene 1, non-receptor tyrosine kinase [K06619; EC 2.7.10.2]
  ENAH (102241745): enabled homolog (Drosophila) [K05746]
  RASA1 (102264248): RAS p21 protein activator 1 [K04352]
  NGEF (102241419): neuronal guanine nucleotide exchange factor [K07525]
  HRAS (102263667): HRas proto-oncogene, GTPase [K02833]
  KRAS (102244940): KRAS proto-oncogene, GTPase [K07827]
  NRAS (102247606): neuroblastoma RAS viral oncogene homolog [K07828]
  MAPK3 (102255250): mitogen-activated protein kinase 3 [K04371; EC 2.7.11.24]
  MAPK1 (102245641): mitogen-activated protein kinase 1 [K04371; EC 2.7.11.24]
  NCK2 (102255056): NCK adaptor protein 2 [K19862]
  RGS3 (102245888): regulator of G-protein signaling 3 [K07524]
  CXCL12 (102247013): C-X-C motif chemokine ligand 12 [K10031]
  CXCR4 (102263583): C-X-C motif chemokine receptor 4 [K04189]
  GNAI2 (102249318): G protein subunit alpha i2 [K04630]
  GNAI3 (102239557): G protein subunit alpha i3 [K04630]
  GNAI1 (102256872): G protein subunit alpha i1 [K04630]
  SLIT1 (102263801): slit guidance ligand 1 [K06838]
  SLIT2 (102257391): slit guidance ligand 2 [K06839]
  SLIT3 (102249532): slit guidance ligand 3 [K06850]
  ROBO1 (102251315): roundabout guidance receptor 1 [K06753]
  ROBO2 (102249730): roundabout guidance receptor 2 [K06754]
  ROBO3 (102239402): roundabout guidance receptor 3 [K06755]
  SRGAP2 (102248819): SLIT-ROBO Rho GTPase activating protein 2 [K07526]
  SRGAP3 (102241359): SLIT-ROBO Rho GTPase activating protein 3 [K07526]
  SRGAP1 (102246032): SLIT-ROBO Rho GTPase activating protein 1 [K07526]
  SEMA3B (102264221): semaphorin 3B [K06840]
  SEMA3F (102263906): semaphorin 3F [K06840]
  SEMA3G (102246823): semaphorin 3G [K06840]
  SEMA3C (102260163): semaphorin 3C [K06840]
  SEMA3E (102259163): semaphorin 3E [K06840]
  SEMA3D (102258276): semaphorin 3D [K06840]
  SEMA3A (102258572): semaphorin 3A [K06840]
  PLXNA4 (102255928): plexin A4 [K06820]
  PLXNA3 (102242439): plexin A3 [K06820]
  PLXNA2 (102251703): plexin A2 [K06820]
  PLXNA1 (102250223): plexin A1 [K06820]
  NRP1 (102259892): neuropilin 1 [K06724]
  L1CAM (102260104): L1 cell adhesion molecule [K06550]
  LIMK1 (102246788): LIM domain kinase 1 [K05743; EC 2.7.11.1]
  LIMK2 (102240139): LIM domain kinase 2 [K05744; EC 2.7.11.1]
  CFL2 (102247446): cofilin 2 [K05765]
  102256765: cofilin-1 [K05765]
  CFL1 (102257903): cofilin 1 [K05765]
  RHOD (102248814): ras homolog family member D [K07530]
  RND1 (102247301): Rho family GTPase 1 [K07531]
  FES (102239439): FES proto-oncogene, tyrosine kinase [K07527; EC 2.7.10.2]
  DPYSL5 (102261211): dihydropyrimidinase like 5 [K07529]
  102247039: dihydropyrimidinase-related protein 2 [K07528]
  DPYSL2 (102240832): dihydropyrimidinase-related protein 2 [K07528]
  CDK5 (102255036): cyclin dependent kinase 5 [K02090; EC 2.7.11.22]
  GSK3B (102248758): glycogen synthase kinase 3 beta [K03083; EC 2.7.11.26]
  SEMA4A (102263216): semaphorin 4A [K06521]
  SEMA4G (102253570): semaphorin 4G [K06521]
  SEMA4B (102241278): semaphorin 4B [K06521]
  SEMA4D (102241113): semaphorin 4D [K06521]
  SEMA4C (102252564): semaphorin 4C [K06521]
  102241430: semaphorin-4F-like [K06521]
  SEMA5A (102250547): semaphorin 5A [K06841]
  SEMA5B (102238913): semaphorin 5B [K06841]
  SEMA6C (102260862): semaphorin 6C [K06842]
  SEMA6D (102248179): semaphorin 6D [K06842]
  SEMA6A (102263745): semaphorin 6A [K06842]
  SEMA6B (102243227): semaphorin 6B [K06842]
  PLXNB1 (102255174): plexin B1 [K06821]
  PLXNB3 (102263912): plexin B3 [K06821]
  PLXNB2 (102255219): plexin B2 [K06821]
  MET (102263347): MET proto-oncogene, receptor tyrosine kinase [K05099; EC 2.7.10.1]
  RAF1 (102254003): Raf-1 proto-oncogene, serine/threonine kinase [K04366; EC 2.7.11.1]
  SEMA7A (102239986): semaphorin 7A (John Milton Hagen blood group) [K06529]
  PLXNC1 (102242683): plexin C1 [K06572]
  ITGB1 (102260978): integrin subunit beta 1 [K05719]
  SHH (102254867): sonic hedgehog [K11988]
  PTCH1 (102254605): patched 1 [K06225]
  SMO (102258432): smoothened, frizzled class receptor [K06226]
  PRKCA (102260557): protein kinase C alpha [K02677; EC 2.7.11.13]
  ILK (102248130): integrin linked kinase [K06272; EC 2.7.11.1]
  BOC (102252803): BOC cell adhesion associated, oncogene regulated [K20020]
  WNT5B (102241642): Wnt family member 5B [K00444]
  WNT5A (102240132): Wnt family member 5A [K00444]
  FZD3 (102250456): frizzled class receptor 3 [K02329]
  RYK (102251391): receptor-like tyrosine kinase [K05128; EC 2.7.10.1]
  CAMK2D (102252254): calcium/calmodulin dependent protein kinase II delta [K04515; EC 2.7.11.17]
  CAMK2G (102262365): calcium/calmodulin dependent protein kinase II gamma [K04515; EC 2.7.11.17]
  CAMK2B (102260966): calcium/calmodulin dependent protein kinase II beta [K04515; EC 2.7.11.17]
  CAMK2A (102257317): calcium/calmodulin dependent protein kinase II alpha [K04515; EC 2.7.11.17]
  WNT4 (102240589): Wnt family member 4 [K00408]
  PIK3CB (102260487): phosphatidylinositol-4,5-bisphosphate 3-kinase catalytic subunit beta [K00922; EC 2.7.1.153]
  PIK3CD (102252921): phosphatidylinositol-4,5-bisphosphate 3-kinase catalytic subunit delta [K00922; EC 2.7.1.153]
  PIK3CA (102239669): phosphatidylinositol-4,5-bisphosphate 3-kinase catalytic subunit alpha [K00922; EC 2.7.1.153]
  PIK3R3 (102258430): phosphoinositide-3-kinase regulatory subunit 3 [K02649]
  PIK3R2 (102253405): phosphoinositide-3-kinase regulatory subunit 2 [K02649]
  PIK3R1 (102242302): phosphoinositide-3-kinase regulatory subunit 1 [K02649]
  PDPK1 (102262391): 3-phosphoinositide dependent protein kinase 1 [K06276; EC 2.7.11.1]
  PARD3 (102256516): par-3 family cell polarity regulator [K04237]
  PRKCZ (102238785): protein kinase C zeta type [K18952; EC 2.7.11.13]
  106726938: protein kinase C zeta type-like [K18952; EC 2.7.11.13]
  102250265: protein kinase C zeta type-like [K18952; EC 2.7.11.13]
  PARD6B (102247449): par-6 family cell polarity regulator beta [K06093]
  PARD6A (102257439): par-6 family cell polarity regulator alpha [K06093]
  PARD6G (102263073): par-6 family cell polarity regulator gamma [K06093]
  SSH3 (102243917): slingshot protein phosphatase 3 [K05766; EC 3.1.3.16, 3.1.3.48]
  SSH1 (102246339): slingshot protein phosphatase 1 [K05766; EC 3.1.3.16, 3.1.3.48]
  SSH2 (102256626): slingshot protein phosphatase 2 [K05766; EC 3.1.3.16, 3.1.3.48]
  BMP7 (102241809): bone morphogenetic protein 7 [K16621]
  BMPR2 (102255023): bone morphogenetic protein receptor type 2 [K04671; EC 2.7.11.30]
  BMPR1B (102255240): bone morphogenetic protein receptor type 1B [K13578; EC 2.7.11.30]

## Compounds on the reference map, across all species
Calcium cation

## Related pathways
  MAPK signaling pathway; Cytokine-cytokine receptor interaction; Wnt signaling pathway; Regulation of actin cytoskeleton
